EMBL GEMs Pseudoclavibacter helvolus G8: Transport, Outer Membrane
Organism: Pseudoclavibacter helvolus G8
9 reactions and 1 gene.
The model file names no subsystems; reactions are grouped by the subsystem or pathway that their identifiers have in BiGG, VMH, KEGG or MetaCyc, so a group may be only a fragment of its pathway.

1. Arsenate transporter (extracellular to periplasm) (ASO4tex)
   Arsenate [extracellular space] <-> Arsenate [periplasm]

2. Catechol transport via diffusion  extracellular to periplasm (CATECHOLtex)
   Catechol [extracellular space] <-> Catechol [periplasm]

3. Fatty acid (dodecanoate) transport via facilitated irreversible diffusion (extracellular to periplasm) (DDCAtexi)
   Dodecanoate (n-C12:0) [extracellular space] -> Dodecanoate (n-C12:0) [periplasm]

4. Fe-enterobactin transport via ton system (extracellular) (FEENTERtonex)
   Fe-enterobactin [extracellular space] + H+ [periplasm] -> H+ [cytosol] + Fe-enterobactin [periplasm]

5. Hexadecenoate transport via facilitated irreversible diffusion (extracellular to periplasm) (HDCEAtexi)
   Hexadecenoate (n-C16:1) [extracellular space] -> Hexadecenoate (n-C16:1) [periplasm]

6. 4-hydroxyphenylacetate transport via diffusion (extracellular to periplasm) (HPAtex)
   4-Hydroxyphenylacetate [extracellular space] <-> 4-Hydroxyphenylacetate [periplasm]
   Genes: WP_068495249.1

7. Octadecenoate (n-C18:1) transport via facilitated irreversible diffusion (extracellular to periplasm) (OCDCEAtexi)
   Octadecenoate (n-C18:1) [extracellular space] -> Octadecenoate (n-C18:1) [periplasm]

8. Protoheme transport irreversible out via diffusion (periplasm to extracellular) (PHEMEtiex)
   Protoheme [periplasm] -> Protoheme [extracellular space]

9. Tetradecanoate transport via facilitated irreversible diffusion (extracellular to periplasm) (TTDCAtexi)
   Tetradecanoate (n-C14:0) [extracellular space] -> Tetradecanoate (n-C14:0) [periplasm]